MapMan bin: RNA biosynthesis > RNA polymerase II-dependent transcription > transcription initiation > TFIIe basal transcription factor heterodimer
Species: Amborella trichopoda
Database: MapMan bin assignment (PLAZA 5.0)
Identifier: 15.3.3.3
Parent bin: RNA biosynthesis > RNA polymerase II-dependent transcription > transcription initiation
Child terms with annotated genes: RNA biosynthesis > RNA polymerase II-dependent transcription > transcription initiation > TFIIe basal transcription factor heterodimer > subunit alpha (2); RNA biosynthesis > RNA polymerase II-dependent transcription > transcription initiation > TFIIe basal transcription factor heterodimer > subunit beta (1)

RNA biosynthesis > RNA polymerase II-dependent transcription > transcription initiation > TFIIe basal transcription factor heterodimer > subunit alpha (2):
ATR0580G381, ATR0787G140

RNA biosynthesis > RNA polymerase II-dependent transcription > transcription initiation > TFIIe basal transcription factor heterodimer > subunit beta (1):
- ATR0706G062
